Oropetium_20150105_05516 targets
Oropetium thomaeum, PlantRegMap

Method: promoter motif matches that lie in conserved elements or pass the FunTFBS conservation filter

Targets with a functional binding site (FunTFBS) (9):
Oropetium_20150105_07470 Oropetium_20150105_10901 Oropetium_20150105_25080 Oropetium_20150105_18490 Oropetium_20150105_03769 Oropetium_20150105_27202 Oropetium_20150105_27870 Oropetium_20150105_00076 Oropetium_20150105_04826

Targets with a motif in a conserved element (69):
Oropetium_20150105_00120, Oropetium_20150105_00133, Oropetium_20150105_00134, Oropetium_20150105_01224, Oropetium_20150105_01400, Oropetium_20150105_01616, Oropetium_20150105_01655, Oropetium_20150105_01882, Oropetium_20150105_02068, Oropetium_20150105_02689, Oropetium_20150105_03154, Oropetium_20150105_03213, Oropetium_20150105_03734, Oropetium_20150105_03808, Oropetium_20150105_03938, Oropetium_20150105_04136, Oropetium_20150105_04582, Oropetium_20150105_06003, Oropetium_20150105_07052, Oropetium_20150105_07214, Oropetium_20150105_08633, Oropetium_20150105_08813, Oropetium_20150105_08922, Oropetium_20150105_09127, Oropetium_20150105_09128,
Oropetium_20150105_09359, Oropetium_20150105_10268, Oropetium_20150105_10372, Oropetium_20150105_10742, Oropetium_20150105_11095, Oropetium_20150105_12178, Oropetium_20150105_12447, Oropetium_20150105_13090, Oropetium_20150105_13386, Oropetium_20150105_13532, Oropetium_20150105_13646, Oropetium_20150105_13898, Oropetium_20150105_14880, Oropetium_20150105_15002, Oropetium_20150105_16025, Oropetium_20150105_16321, Oropetium_20150105_16827, Oropetium_20150105_17493, Oropetium_20150105_17529, Oropetium_20150105_17978, Oropetium_20150105_18211, Oropetium_20150105_18454, Oropetium_20150105_18791, Oropetium_20150105_19139, Oropetium_20150105_19284,
Oropetium_20150105_19819, Oropetium_20150105_20061, Oropetium_20150105_20425, Oropetium_20150105_20750, Oropetium_20150105_21231, Oropetium_20150105_21528, Oropetium_20150105_22059, Oropetium_20150105_22686, Oropetium_20150105_23000, Oropetium_20150105_23986, Oropetium_20150105_24589, Oropetium_20150105_25055, Oropetium_20150105_25486, Oropetium_20150105_25751, Oropetium_20150105_26028, Oropetium_20150105_26130, Oropetium_20150105_27278, Oropetium_20150105_27392, Oropetium_20150105_28210
